Type III secretion system in Berkelbacteria bacterium GW2011 GWE1 39 12

Genome GCA_001029735.1 (Other_Bacteria); 1 of 37 orthologous groups present.

- MltE, Lytic murein transglycosylase or regulatory protein (may contain LysM/invasin domain), includes type III secretion system proteins IagB/IpgF/YsaH (COG0741): UT28_C0001G0684 (AKM82476.1, 208 aa)
Not found in this genome: FlgN (COG3418), LcrH (COG6021), LcrQ (COG6030), SctA (COG6009), SctB (COG6010), SctD (COG6011), SctE (COG5613), SctF (COG6012), SctG (COG3126), SctI (COG6013), SctJ (COG4669), SctK (COG6014), SctL (COG1317), SctN (COG1157), SctO (COG6015), SctP (COG6016), SctQ (COG1886), SctR (COG4790), SctS (COG4794), SctT (COG4791), SctU (COG4792), SctV (COG4789), SctW (COG6017), SycN (COG6023), TyeA (COG6024), YlqH (COG2257), YopE (COG6025), YopH (COG5599), YopM (COG4886), YopP (COG6026), YopR (COG6028), YopT (COG6029), YscB (COG6020), YscE (COG6019), YscG (COG6018), YscX (COG6022)
